A KEGG organism pathway
Organism: Arthrobacter gengyunqii (Prokaryotes > Bacteria > Actinomycetota > Arthrobacter)
The steps and any description are KEGG's general ones. This genome's genes are matched to them by orthology.

[Interactions and regulation (reference wiring, genes placed by orthology)]
* beta-Lactam antibiotics inhibits MUG94_06455 [ftsI].
* beta-Lactam antibiotics indirectly activates MUG94_13150 [oppA] group (MUG94_13150 [oppA], MUG94_13145 [oppB], MUG94_05230 [oppC], MUG94_13140 [oppC], MUG94_03840 [oppF], MUG94_11785 [oppF], MUG94_12370 [oppF], MUG94_13135 [oppF]).
* beta-Lactam antibiotics activates MUG94_06750 [blaR1].

[Genes]
* MUG94_13150: ABC transporter substrate-binding protein [K15580]
* MUG94_13145: ABC transporter permease [K15581]
* MUG94_05230: ABC transporter permease [K15582]
* MUG94_13140: ABC transporter permease [K15582]
* MUG94_03840: ABC transporter ATP-binding protein [K10823]
* MUG94_11785: ABC transporter ATP-binding protein [K10823]
* MUG94_12370: ABC transporter ATP-binding protein [K10823]
* MUG94_13135: ABC transporter ATP-binding protein [K10823]
* MUG94_06750: M56 family metallopeptidase [K02172]
* MUG94_06455: penicillin-binding protein 2 [K03587; EC 3.4.16.4]
* MUG94_15610: TetR/AcrR family transcriptional regulator [K18301]

Name of this pathway: beta-Lactam resistance - Arthrobacter gengyunqii
KEGG pathway ageg01501
Class: Human Diseases > Drug resistance: antimicrobial

The beta-lactam antibiotics are the most widely used group of antibiotics, which exert their effect by interfering with the structural crosslinking of peptidoglycans in bacterial cell walls. Over the past decades, a rapid increase in the number of beta-lactam-resistant clinical isolates is observed. Bacterial resistance to beta-lactam antibiotics can be achieved by any of the following strategies: producing inactivating enzymes called beta-lactamases, altering the beta-lactam targets of penicillin-binding proteins (PBPs), reducing transport of beta-lactams into the periplasmic space via changes in porins, and using the mechanisms for exclusion of beta-lactams by way of efflux pumps. Resistance may result from intrinsic properties of organisms, through gene mutations, and through plasmid- and transposon-specified genes.
